Glycogen metabolism in Anabaenopsis elenkinii CCIBt3563

Class: Glycan biosynthesis. Proteins placed by automatic annotation (unreviewed entries).

Other members. Genes: IM676_04080 (A0A7S6U4S7)
